2041036.3 (emmamglass/ProbioticsAndWomensHealth): Glycine, serine and threonine metabolism
Organism: Corynebacterium gottingense
24 reactions and 29 genes.
The model file names no subsystems; reactions are grouped by the subsystem or pathway that their identifiers have in BiGG, VMH, KEGG or MetaCyc, so a group may be only a fragment of its pathway.
The model names genes by KEGG entries, such as halq:Hrr1229_000995. These are probably homologs, not this organism's own genes.

- Ectoine + H2O <-> (2S)-2-acetamido-4-aminobutanoate in the cytosol. R09800 (EC 3.5.4.44), encoded by halq:Hrr1229_000995 or hadh:FRZ61_08310.
- Creatine + H2O -> Urea + Sarcosine in the cytosol. Creatine amidinohydrolase (EC 3.5.3.3), encoded by mamo:A6B35_32655.
- L-Homoserine + ATP -> O-Phospho-L-homoserine + ADP + H+ in the cytosol. ATP:L-homoserine O-phosphotransferase (EC 2.7.1.39), encoded by cii:CIMIT_04905.
- H2O + O-Phospho-L-homoserine -> Phosphate + L-Threonine in the cytosol. O-Phospho-L-homoserine phospho-lyase (adding water) (EC 4.2.3.1, 4.2.99.2), encoded by cii:CIMIT_08495.
- L-Threonine -> NH3 + 2-Oxobutyrate in the cytosol. L-serine dehydratase (EC 4.3.1.19), encoded by cii:CIMIT_08040.
- Betaine aldehyde + H2O + NAD <-> BET + NADH + 2 H+ in the cytosol. Betaine-Aldehyde Dehydrogenase (EC 1.2.1.8), encoded by sno:Snov_3030.
- H2O + NADP + Betaine aldehyde <-> NADPH + 2 H+ + BET in the cytosol. P-Cumic Alcohol:Nadp+ Oxidoreductase (EC 1.2.1.8), encoded by sno:Snov_3030.
- NAD + 3-Phosphoglycerate <-> 3-Phosphonooxypyruvate + NADH + H+ in the cytosol. Phosphoglycerate Dehydrogenase (EC 1.1.1.95), encoded by cii:CIMIT_05310.
- phosphoserine + 2-Oxoglutarate <-> L-Glutamate + 3-Phosphonooxypyruvate in the cytosol. 3Php Transaminase (EC 2.6.1.52), encoded by cii:CIMIT_03305.
- L-Glutamate + Glyoxalate <-> 2-Oxoglutarate + Glycine in the cytosol. Glycine Transaminase (EC 2.6.1.4, 2.6.1.44), encoded by melm:C7H73_00375.
- Glycine + H+ + Lipoylprotein <-> CO2 + S-Aminomethyldihydrolipoylprotein in the cytosol. Glycine-Cleavage Complex (Lipoylprotein), Mitochondrial (EC 1.4.4.2), encoded by cii:CIMIT_08375.
- S-Aminomethyldihydrolipoylprotein + Tetrahydrofolate <-> NH3 + 5-10-Methylenetetrahydrofolate + Dihydrolipolprotein in the cytosol. S-Aminomethyldihydrolipoylprotein:(6S)-Tetrahydrofolate Aminomethyltransferase (Ammonia-Forming) (EC 2.1.2.10), encoded by cuv:CUREI_08120 or msd:MYSTI_06963.
- L-Serine + Tetrahydrofolate <-> H2O + Glycine + 5-10-Methylenetetrahydrofolate in the cytosol. 5,10-Methylenetetrahydrofolate:glycine hydroxymethyltransferase (EC 2.1.2.1), encoded by cii:CIMIT_03985.
- Glyoxalate + L-Serine <-> Hydroxypyruvate + Glycine in the cytosol. Serine--Glyoxylate Aminotransferase (EC 2.6.1.45), encoded by melm:C7H73_00375.
- Pyruvate + L-Serine <-> L-Alanine + Hydroxypyruvate in the cytosol. Serine--Pyruvate Aminotransferase (EC 2.6.1.51), encoded by melm:C7H73_00375.
- NAD + Glycerate <-> NADH + H+ + Hydroxypyruvate in the cytosol. D-Glycerate Dehydrogenase (EC 1.1.1.26, 1.1.1.29, 1.1.1.81), encoded by hrr:HZS55_10680.
- NAD + Dihydrolipolprotein <-> NADH + H+ + Lipoylprotein in the cytosol. dihydrolipoylprotein:NAD+ oxidoreductase (EC 1.8.1.4), encoded by kos:KORDIASMS9_03088 or lbl:LBL_1389 or cii:CIMIT_01195 or ehr:EHR_12850 or lil:LA_2115 or cthm:CFE_2278.
- H2O + phosphoserine -> Phosphate + L-Serine in the cytosol. L-O-Phosphoserine phosphohydrolase (EC 3.1.3.3), encoded by cgv:CGLAU_10185.
- L-Serine -> NH3 + Pyruvate in the cytosol. L-Serine Ammonia-Lyase (EC 4.2.1.13, 4.3.1.17, 4.3.1.19), encoded by cii:CIMIT_06930 or cii:CIMIT_08040.
- L-Serine + Indoleglycerol phosphate <-> H2O + L-Tryptophan + Glyceraldehyde3-phosphate in the cytosol. Tryptophan Synthase (EC 4.2.1.20), encoded by cii:CIMIT_12040 or cii:CIMIT_12035.
- NAD + L-Homoserine <-> NADH + H+ + L-Aspartate4-semialdehyde in the cytosol. Homoserine Dehydrogenase (EC 1.1.1.3), encoded by cii:CIMIT_04900.
- 4-Phospho-L-aspartate + NADPH + H+ <-> L-Aspartate4-semialdehyde + NADP + Phosphate in the cytosol. Aspartate-Semialdehyde Dehydrogenase (EC 1.2.1.11), encoded by kci:CKCE_0405 or cii:CIMIT_00810.
- NADP + L-Homoserine <-> NADPH + H+ + L-Aspartate4-semialdehyde in the cytosol. Homoserine Dehydrogenase (EC 1.1.1.3), encoded by cii:CIMIT_04900.
- ATP + L-Aspartate <-> ADP + 4-Phospho-L-aspartate in the cytosol. Aspartate Kinase (EC 2.7.2.4), encoded by cii:CIMIT_00805.

Genes: kos:KORDIASMS9_03088, lbl:LBL_1389, cii:CIMIT_01195, ehr:EHR_12850, lil:LA_2115, cthm:CFE_2278, halq:Hrr1229_000995, hadh:FRZ61_08310, kci:CKCE_0405, cii:CIMIT_00810, mamo:A6B35_32655, cii:CIMIT_04905, sno:Snov_3030, cuv:CUREI_08120, msd:MYSTI_06963, cii:CIMIT_06930, cii:CIMIT_08040, cii:CIMIT_05310, cii:CIMIT_08375, cii:CIMIT_03305, cii:CIMIT_03985, cii:CIMIT_12040, cii:CIMIT_12035, cgv:CGLAU_10185, cii:CIMIT_04900, melm:C7H73_00375, cii:CIMIT_08495, hrr:HZS55_10680, cii:CIMIT_00805